Folate biosynthesis in Acidihalobacter prosperus DSM 5130
Subsystem of EMBL GEMs Acidihalobacter prosperus DSM 5130, a genome-scale metabolic model of Acidihalobacter prosperus DSM 5130. It holds 3 reactions and 1 gene.
The model file names no subsystems; reactions are grouped by the subsystem or pathway that their identifiers have in BiGG, VMH, KEGG or MetaCyc, so a group may be only a fragment of its pathway.

1. Dihydroneopterin aldolase (DHNPA_1)
   Dihydroneopterin → Glycolaldehyde + 2 Amino 4 hydroxy 6 hydroxymethyl 7 8 dihydropteridine  (cytosol)

2. Dihydropteroate synthase (DHPS)
   4-Aminobenzoate + 2 Amino 4 hydroxy 6 hydroxymethyl 7 8 dihydropteridine → Dihydropteroate + H2O  (cytosol)
   Genes: WP_082954330.1

3. PABB, EC 2.6.1.85
   Chorismate + Ammonium → 4-amino-4-deoxychorismate + H2O  (cytosol)